# Lysine biosynthesis - Flavobacterium crocinum
KEGG pathway fcr00300
Organism: Flavobacterium crocinum (Prokaryotes > Bacteria > Bacteroidota > Flavobacterium)
Genes are placed on KEGG's reference pathway by orthology. The organism may not use every step.
Class: Metabolism > Amino acid metabolism

Lysine biosynthesis, DAP aminotransferase pathway, aspartate => lysine (module M00527, complete in this genome):
(1) L-Aspartate => 4-Phospho-L-aspartate. ATP + L-Aspartate <=> ADP + 4-Phospho-L-aspartate (R00480, EC 2.7.2.4). Catalysed by aspartate kinase: HYN56_02740; bifunctional aspartokinase / homoserine dehydrogenase 1: HYN56_07745, HYN56_14100.
(2) 4-Phospho-L-aspartate => L-Aspartate 4-semialdehyde. L-Aspartate 4-semialdehyde + Orthophosphate + NADP+ <=> 4-Phospho-L-aspartate + NADPH + H+ (R02291, EC 1.2.1.11). Catalysed by aspartate-semialdehyde dehydrogenase: HYN56_06735.
(3) L-Aspartate 4-semialdehyde => (2S,4S)-4-Hydroxy-2,3,4,5-tetrahydrodipicolinate. L-Aspartate 4-semialdehyde + Pyruvate <=> (2S,4S)-4-Hydroxy-2,3,4,5-tetrahydrodipicolinate + H2O (R10147, EC 4.3.3.7). Catalysed by 4-hydroxy-tetrahydrodipicolinate synthase: HYN56_14705.
(4) (2S,4S)-4-Hydroxy-2,3,4,5-tetrahydrodipicolinate => 2,3,4,5-Tetrahydrodipicolinate. 2,3,4,5-Tetrahydrodipicolinate + NAD+ + H2O <=> (2S,4S)-4-Hydroxy-2,3,4,5-tetrahydrodipicolinate + NADH + H+ (R04198, EC 1.17.1.8). Catalysed by 4-hydroxy-tetrahydrodipicolinate reductase: dapB (HYN56_01045), HYN56_15390. Alternatively: 2,3,4,5-Tetrahydrodipicolinate + NADP+ + H2O <=> (2S,4S)-4-Hydroxy-2,3,4,5-tetrahydrodipicolinate + NADPH + H+ (R04199, EC 1.17.1.8). Catalysed by 4-hydroxy-tetrahydrodipicolinate reductase: dapB, HYN56_15390.
(5) 2,3,4,5-Tetrahydrodipicolinate <=> LL-2,6-Diaminoheptanedioate. LL-2,6-Diaminoheptanedioate + 2-Oxoglutarate <=> 2,3,4,5-Tetrahydrodipicolinate + L-Glutamate + H2O (R07613, EC 2.6.1.83). Catalysed by LL-diaminopimelate aminotransferase: HYN56_02630.
(6) LL-2,6-Diaminoheptanedioate <=> meso-2,6-Diaminoheptanedioate (R02735, EC 5.1.1.7). Catalysed by diaminopimelate epimerase: HYN56_07660.
(7) meso-2,6-Diaminoheptanedioate => L-Lysine. meso-2,6-Diaminoheptanedioate <=> L-Lysine + CO2 (R00451, EC 4.1.1.20). Catalysed by diaminopimelate decarboxylase: lysA (HYN56_11950).

Lysine biosynthesis, succinyl-DAP pathway, aspartate => lysine (module M00016, partly present):
(1) L-Aspartate => 4-Phospho-L-aspartate. Reaction R00480 (HYN56_02740, HYN56_07745, HYN56_14100), as in step 1 of module M00527.
(2) 4-Phospho-L-aspartate => L-Aspartate 4-semialdehyde. Reaction R02291 (HYN56_06735), as in step 2 of module M00527.
(3) L-Aspartate 4-semialdehyde => (2S,4S)-4-Hydroxy-2,3,4,5-tetrahydrodipicolinate. Reaction R10147 (HYN56_14705), as in step 3 of module M00527.
(4) (2S,4S)-4-Hydroxy-2,3,4,5-tetrahydrodipicolinate => 2,3,4,5-Tetrahydrodipicolinate. Reaction R04198 (dapB, HYN56_15390), as in step 4 of module M00527. Alternatively: Reaction R04199 (dapB, HYN56_15390), as in step 4 of module M00527.
(5) 2,3,4,5-Tetrahydrodipicolinate => N-Succinyl-2-L-amino-6-oxoheptanedioate. Succinyl-CoA + 2,3,4,5-Tetrahydrodipicolinate + H2O <=> CoA + N-Succinyl-2-L-amino-6-oxoheptanedioate (R04365, EC 2.3.1.117). Catalysed by 2,3,4,5-tetrahydropyridine-2,6-dicarboxylate N-succinyltransferase: HYN56_13785.
(6) N-Succinyl-2-L-amino-6-oxoheptanedioate <=> N-Succinyl-LL-2,6-diaminoheptanedioate. N-Succinyl-LL-2,6-diaminoheptanedioate + 2-Oxoglutarate <=> N-Succinyl-2-L-amino-6-oxoheptanedioate + L-Glutamate (R04475, EC 2.6.1.17). Catalysed by acetylornithine/N-succinyldiaminopimelate aminotransferase: HYN56_14170, HYN56_14880.
(7) N-Succinyl-LL-2,6-diaminoheptanedioate => LL-2,6-Diaminoheptanedioate. Reaction R02734. No gene is listed for this step.
(8) LL-2,6-Diaminoheptanedioate <=> meso-2,6-Diaminoheptanedioate. Reaction R02735 (HYN56_07660), as in step 6 of module M00527.
(9) meso-2,6-Diaminoheptanedioate => L-Lysine. Reaction R00451 (lysA), as in step 7 of module M00527.

Further reactions:
meso-2,6-Diaminoheptanedioate => UDP-N-acetylmuramoyl-L-alanyl-gamma-D-glutamyl-meso-2,6-diaminopimelate. ATP + UDP-N-acetylmuramoyl-L-alanyl-D-glutamate + meso-2,6-Diaminoheptanedioate <=> ADP + Orthophosphate + UDP-N-acetylmuramoyl-L-alanyl-gamma-D-glutamyl-meso-2,6-diaminopimelate (R02788, EC 6.3.2.13). Catalysed by UDP-N-acetylmuramoyl-L-alanyl-D-glutamate--2,6-diaminopimelate ligase: HYN56_09450.
UDP-N-acetylmuramoyl-L-alanyl-gamma-D-glutamyl-meso-2,6-diaminopimelate => UDP-N-acetylmuramoyl-L-alanyl-D-glutamyl-6-carboxy-L-lysyl-D-alanyl-D-alanine. ATP + UDP-N-acetylmuramoyl-L-alanyl-gamma-D-glutamyl-meso-2,6-diaminopimelate + D-Alanyl-D-alanine <=> ADP + Orthophosphate + UDP-N-acetylmuramoyl-L-alanyl-D-glutamyl-6-carboxy-L-lysyl-D-alanyl-D-alanine (R04617, EC 6.3.2.10). Catalysed by Alr-MurF fusion protein: HYN56_06725; UDP-N-acetylmuramoyl-tripeptide--D-alanyl-D-alanine ligase: HYN56_08075.
L-Homoserine <=> L-Aspartate 4-semialdehyde. L-Homoserine + NAD+ <=> L-Aspartate 4-semialdehyde + NADH + H+ (R01773, EC 1.1.1.3). Catalysed by homoserine dehydrogenase: HYN56_07725; bifunctional aspartokinase / homoserine dehydrogenase 1: HYN56_07745, HYN56_14100.
L-Homoserine <=> L-Aspartate 4-semialdehyde. L-Homoserine + NADP+ <=> L-Aspartate 4-semialdehyde + NADPH + H+ (R01775, EC 1.1.1.3). Catalysed by homoserine dehydrogenase: HYN56_07725; bifunctional aspartokinase / homoserine dehydrogenase 1: HYN56_07745, HYN56_14100.

Compounds on the reference map, across all species:
Acetyl-CoA; 2-Oxoglutarate; L-Lysine; L-Aspartate; L-Homoserine; 2-Oxoadipate; L-Aspartate 4-semialdehyde; N6-(L-1,3-Dicarboxypropyl)-L-lysine; LL-2,6-Diaminoheptanedioate; meso-2,6-Diaminoheptanedioate; L-2-Aminoadipate; (R)-2-Hydroxybutane-1,2,4-tricarboxylate; 4-Phospho-L-aspartate; L-2-Amino-6-oxoheptanedioate; 2,3,4,5-Tetrahydrodipicolinate; (Z)-But-1-ene-1,2,4-tricarboxylate; L-2-Aminoadipate 6-semialdehyde; N6-Acetyl-LL-2,6-diaminoheptanedioate; N-Succinyl-LL-2,6-diaminoheptanedioate; N-Succinyl-2-L-amino-6-oxoheptanedioate; UDP-N-acetylmuramoyl-L-alanyl-gamma-D-glutamyl-meso-2,6-diaminopimelate; UDP-N-acetylmuramoyl-L-alanyl-D-glutamyl-6-carboxy-L-lysyl-D-alanyl-D-alanine; alpha-Aminoadipoyl-S-acyl enzyme; N-Acetyl-L-2-amino-6-oxopimelate; L-2-Aminoadipate adenylate; Homoisocitrate; L-Pyrrolysine; LysW-gamma-L-alpha-aminoadipate; LysW-gamma-L-alpha-aminoadipyl 6-phosphate; LysW-gamma-L-alpha-aminoadipate 6-semialdehyde; LysW-gamma-L-lysine; (2S,4S)-4-Hydroxy-2,3,4,5-tetrahydrodipicolinate; (2R,3R)-3-Methylornithine; (2R,3R)-3-Methylornithinyl-N6-lysine; (2R,3R)-3-Methylglutamyl-5-semialdehyde-N6-lysine

Modules complete in this genome:
Lysine biosynthesis, DAP aminotransferase pathway, aspartate => lysine (M00527)

Related pathways:
Glycolysis / Gluconeogenesis; Citrate cycle (TCA cycle); Alanine, aspartate and glutamate metabolism; Glycine, serine and threonine metabolism; Lysine degradation; Peptidoglycan biosynthesis; Pyruvate metabolism
